Urea degradation in Pseudooceanicola sediminis

Class: Nitrogen metabolism. Proteins placed by automatic annotation (unreviewed entries).

Sub-pathway: CO(2) and NH(3) from urea (urease route)
Step 1 of 1: urease (EC 3.5.1.5). Genes: ureA (DL237_15170, A0A399IX69), ureB (DL237_15175, A0A399IXQ8), ureC (DL237_15185, A0A399J474)
  urea + 2 H2O + H(+) = hydrogencarbonate + 2 NH4(+) [RHEA:20557]
